F511_25336 targets
Dorcoceras hygrometricum, PlantRegMap

Method: promoter motif matches that lie in conserved elements or pass the FunTFBS conservation filter

Targets with a functional binding site (FunTFBS) (614):
F511_00018, F511_00114, F511_00222, F511_00278, F511_00291, F511_00304, F511_00381, F511_00415, F511_00442, F511_00477, F511_00485, F511_00615, F511_00639, F511_00649, F511_00677, F511_00752, F511_00781, F511_00788, F511_00843, F511_00866, F511_00874, F511_00901, F511_00970, F511_01066, F511_01232,
F511_01276, F511_01297, F511_01404, F511_01422, F511_01432, F511_01464, F511_01539, F511_01546, F511_01549, F511_01551, F511_01627, F511_01639, F511_01673, F511_01755, F511_01974, F511_02014, F511_02074, F511_02226, F511_02259, F511_02285, F511_02308, F511_02367, F511_02379, F511_02513, F511_02532,
F511_02566, F511_02610, F511_02677, F511_02735, F511_02814, F511_02815, F511_02844, F511_02906, F511_02932, F511_02949, F511_02991, F511_03000, F511_03022, F511_03025, F511_03031, F511_03032, F511_03033, F511_03043, F511_03062, F511_03077, F511_03079, F511_03081, F511_03085, F511_03091, F511_03119,
F511_03120, F511_03121, F511_03139, F511_03142, F511_03155, F511_03249, F511_03250, F511_03258, F511_03259, F511_03284, F511_03532, F511_03589, F511_03613, F511_03623, F511_03673, F511_03715, F511_03754, F511_03801, F511_03891, F511_03895, F511_04067, F511_04123, F511_04333, F511_04623, F511_04735,
F511_04747, F511_04783, F511_04872, F511_04876, F511_04930, F511_05036, F511_05046, F511_05149, F511_05157, F511_05191, F511_05198, F511_05199, F511_05212, F511_05215, F511_05233, F511_05234, F511_05353, F511_05407, F511_05545, F511_05623, F511_05625, F511_05656, F511_05694, F511_05707, F511_05708,
F511_05737, F511_05742, F511_05744, F511_05825, F511_05882, F511_05966, F511_05975, F511_06045, F511_06066, F511_06123, F511_06124, F511_06153, F511_06234, F511_06246, F511_06257, F511_06262, F511_06295, F511_06338, F511_06432, F511_06434, F511_06525, F511_06620, F511_06663, F511_06691, F511_06732,
F511_06779, F511_06849, F511_07208, F511_07273, F511_07348, F511_07465, F511_07638, F511_07775, F511_07861, F511_08008, F511_08113, F511_08172, F511_08200, F511_08201, F511_08271, F511_08337, F511_08370, F511_08523, F511_08599, F511_08867, F511_08870, F511_09233, F511_09421, F511_09444, F511_09567,
F511_09577, F511_09578, F511_09591, F511_09595, F511_09787, F511_09855, F511_09949, F511_09968, F511_09976, F511_10013, F511_10192, F511_10239, F511_10250, F511_10306, F511_10313, F511_10318, F511_10357, F511_10446, F511_10463, F511_10533, F511_10593, F511_10645, F511_10674, F511_10905, F511_11114,
F511_11287, F511_11291, F511_11297, F511_11340, F511_11413, F511_11489, F511_11567, F511_11600, F511_11621, F511_11692, F511_11842, F511_11843, F511_11945, F511_11951, F511_11970, F511_12089, F511_12103, F511_12159, F511_12186, F511_12199, F511_12221, F511_12233, F511_12303, F511_12327, F511_12392,
F511_12501, F511_12503, F511_12525, F511_12712, F511_12734, F511_12761, F511_12851, F511_12931, F511_12952, F511_13004, F511_13077, F511_13105, F511_13156, F511_13205, F511_13227, F511_13232, F511_13264, F511_13273, F511_13411, F511_13460, F511_13567, F511_13675, F511_13686, F511_13871, F511_13980,
F511_14030, F511_14084, F511_14109, F511_14187, F511_14211, F511_14382, F511_14430, F511_14438, F511_14527, F511_14573, F511_14607, F511_14641, F511_14649, F511_14711, F511_14790, F511_14791, F511_14938, F511_14988, F511_15054, F511_15063, F511_15112, F511_15181, F511_15235, F511_15262, F511_15347,
F511_15363, F511_15377, F511_15382, F511_15474, F511_15479, F511_15558, F511_15658, F511_15697, F511_15832, F511_15839, F511_15845, F511_15851, F511_15967, F511_15991, F511_16247, F511_16248, F511_16260, F511_16285, F511_16291, F511_16411, F511_16543, F511_16573, F511_16687, F511_16784, F511_16797,
F511_16809, F511_17064, F511_17101, F511_17109, F511_17135, F511_17194, F511_17277, F511_17579, F511_17621, F511_17989, F511_18197, F511_18246, F511_18270, F511_18298, F511_18361, F511_18381, F511_18396, F511_18550, F511_18792, F511_18830, F511_18956, F511_19056, F511_19084, F511_19141, F511_19154,
F511_19155, F511_19243, F511_19290, F511_19295, F511_19309, F511_19366, F511_19370, F511_19375, F511_19712, F511_19907, F511_20011, F511_20041, F511_20103, F511_20130, F511_20336, F511_20367, F511_20526, F511_20533, F511_20621, F511_20766, F511_20793, F511_20808, F511_20831, F511_20928, F511_20978,
F511_21092, F511_21466, F511_21496, F511_21561, F511_21644, F511_21671, F511_21916, F511_21951, F511_21988, F511_22054, F511_22235, F511_22343, F511_22478, F511_22673, F511_22717, F511_22734, F511_22838, F511_22853, F511_23018, F511_23047, F511_23204, F511_23213, F511_23215, F511_23248, F511_23373,
F511_23418, F511_23458, F511_24063, F511_24095, F511_24121, F511_24346, F511_24461, F511_24476, F511_24607, F511_24638, F511_24818, F511_24907, F511_24935, F511_24988, F511_25019, F511_25029, F511_25034, F511_25049, F511_25081, F511_25128, F511_25246, F511_25298, F511_25378, F511_25445, F511_25568,
F511_25836, F511_25900, F511_25952, F511_26137, F511_26325, F511_26351, F511_26407, F511_26525, F511_26597, F511_26642, F511_26661, F511_26768, F511_26844, F511_26930, F511_26987, F511_27011, F511_27026, F511_27127, F511_27364, F511_27391, F511_27471, F511_27545, F511_27594, F511_27630, F511_27644,
F511_27675, F511_27757, F511_27948, F511_28039, F511_28091, F511_28148, F511_28171, F511_28443, F511_28548, F511_28651, F511_28749, F511_28888, F511_28889, F511_29227, F511_29472, F511_29530, F511_29558, F511_29606, F511_29613, F511_30023, F511_30177, F511_30428, F511_30487, F511_30608, F511_30732,
F511_30772, F511_30809, F511_30833, F511_30854, F511_30929, F511_31062, F511_31150, F511_31202, F511_31268, F511_31284, F511_31410, F511_31509, F511_31754, F511_31763, F511_31814, F511_31846, F511_31945, F511_31967, F511_32063, F511_32155, F511_32455, F511_32569, F511_32759, F511_32768, F511_32815,
F511_32878, F511_32890, F511_32995, F511_33213, F511_33286, F511_33364, F511_33412, F511_33416, F511_33546, F511_33617, F511_33656, F511_33660, F511_33866, F511_33920, F511_34075, F511_34082, F511_34094, F511_34134, F511_34179, F511_34195, F511_34267, F511_34323, F511_34327, F511_34444, F511_34601,
F511_34612, F511_34677, F511_34699, F511_34710, F511_34737, F511_34749, F511_34780, F511_35044, F511_35051, F511_35197, F511_35291, F511_35383, F511_35424, F511_35548, F511_35620, F511_35633, F511_35725, F511_35768, F511_35840, F511_36023, F511_36143, F511_36197, F511_36332, F511_36341, F511_36365,
F511_36436, F511_36492, F511_36650, F511_36896, F511_36897, F511_36911, F511_36980, F511_37038, F511_37099, F511_37158, F511_37346, F511_37373, F511_37383, F511_37420, F511_37429, F511_37501, F511_37548, F511_37570, F511_37636, F511_37656, F511_37744, F511_37785, F511_37814, F511_37843, F511_37944,
F511_37990, F511_38015, F511_38018, F511_38081, F511_38083, F511_38087, F511_38210, F511_38213, F511_38268, F511_38331, F511_38432, F511_38492, F511_38496, F511_38662, F511_38680, F511_38828, F511_38844, F511_38867, F511_39198, F511_39232, F511_39335, F511_39348, F511_39383, F511_39481, F511_39569,
F511_39657, F511_39949, F511_39987, F511_40063, F511_40239, F511_40347, F511_40360, F511_40503, F511_40541, F511_40545, F511_40567, F511_40574, F511_40577, F511_40671, F511_40715, F511_40967, F511_40982, F511_41091, F511_41191, F511_41264, F511_41512, F511_41592, F511_41626, F511_41631, F511_41678,
F511_41774, F511_41874, F511_42081, F511_42092, F511_42136, F511_42176, F511_42185, F511_42314, F511_42381, F511_42424, F511_42445, F511_42648, F511_42667, F511_42685

Targets with a motif in a conserved element (1198):
F511_28614 F511_32864 F511_31326 F511_28713 F511_22743 F511_01927 F511_14806 F511_19266 F511_01944 F511_40720 F511_33464 F511_38790 F511_27225 F511_31203 F511_23540 F511_38591 F511_00082 F511_01470 F511_10231 F511_42723 F511_18918 F511_06175 F511_04756 F511_11301 F511_04060
F511_19662 F511_39344 F511_40143 F511_37351 F511_34770 F511_32975 F511_23936 F511_15481 F511_30086 F511_38730 F511_06875 F511_01258 F511_09619 F511_11740 F511_10476 F511_42306 F511_26450 F511_01249 F511_24543 F511_03255 F511_09906 F511_24524 F511_16357 F511_32683 F511_07968
F511_08292 F511_23046 F511_11058 F511_11792 F511_31739 F511_42640 F511_20349 F511_38726 F511_41150 F511_13668 F511_29976 F511_17952 F511_29523 F511_06305 F511_08659 F511_11320 F511_29068 F511_19149 F511_13131 F511_11111 F511_38179 F511_22687 F511_09541 F511_10957 F511_16885
F511_25583 F511_26981 F511_07696 F511_15042 F511_09710 F511_23292 F511_07338 F511_34706 F511_30057 F511_34763 F511_09140 F511_22527 F511_06908 F511_15987 F511_00104 F511_10317 F511_29224 F511_34344 F511_09944 F511_31845 F511_13275 F511_06670 F511_33808 F511_13547 F511_13924
F511_01060 F511_03053 F511_18948 F511_05810 F511_06254 F511_10964 F511_34645 F511_06790 F511_05957 F511_11388 F511_35403 F511_06101 F511_37977 F511_28259 F511_38372 F511_12208 F511_39056 F511_36049 F511_28976 F511_27732 F511_31320 F511_26773 F511_26427 F511_40822 F511_17502
F511_33351 F511_10706 F511_32987 F511_39641 F511_17275 F511_20882 F511_06097 F511_28642 F511_10770 F511_36336 F511_03595 F511_30736 F511_00244 F511_26435 F511_13044 F511_08497 F511_11862 F511_11998 F511_17627 F511_03141 F511_19428 F511_12191 F511_13554 F511_42402 F511_27273
F511_36036 F511_25935 F511_39900 F511_03366 F511_38522 F511_15578 F511_37867 F511_41629 F511_37112 F511_13642 F511_10283 F511_39678 F511_10305 F511_08750 F511_41256 F511_34928 F511_30908 F511_35531 F511_12201 F511_21655 F511_21559 F511_11325 F511_24281 F511_16124 F511_14918
F511_35871 F511_14673 F511_04713 F511_18969 F511_30064 F511_34578 F511_21228 F511_38218 F511_13254 F511_08537 F511_17810 F511_40315 F511_16796 F511_42606 F511_24574 F511_03088 F511_42223 F511_28250 F511_17823 F511_14019 F511_22619 F511_07740 F511_17501 F511_13496 F511_41818
F511_16182 F511_25851 F511_26950 F511_02623 F511_13194 F511_08208 F511_31392 F511_18482 F511_06659 F511_29660 F511_02916 F511_03416 F511_31711 F511_29064 F511_41982 F511_07475 F511_01351 F511_02628 F511_02011 F511_03154 F511_40316 F511_41240 F511_10529 F511_06789 F511_40148
F511_05974 F511_26164 F511_22314 F511_01401 F511_11473 F511_28252 F511_14037 F511_30277 F511_40703 F511_10174 F511_35787 F511_35318 F511_14528 F511_21160 F511_17293 F511_31723 F511_40891 F511_28584 F511_06661 F511_01962 F511_32973 F511_12606 F511_09751 F511_39737 F511_12210
F511_29071 F511_18265 F511_28348 F511_24894 F511_10644 F511_22272 F511_30263 F511_11443 F511_04828 F511_20870 F511_42050 F511_30106 F511_22545 F511_00627 F511_41370 F511_04398 F511_21979 F511_30243 F511_03055 F511_11030 F511_37034 F511_29427 F511_01655 F511_05661 F511_32543
F511_17796 F511_00019 F511_06860 F511_07366 F511_30551 F511_11167 F511_13233 F511_17374 F511_15302 F511_24735 F511_29716 F511_40873 F511_32003 F511_00412 F511_16085 F511_01054 F511_34211 F511_18737 F511_21489 F511_41360 F511_05074 F511_18648 F511_41361 F511_11110 F511_01317
F511_12008 F511_07750 F511_09695 F511_05606 F511_24646 F511_27646 F511_19247 F511_01115 F511_16013 F511_28600 F511_13149 F511_33461 F511_26290 F511_24741 F511_11281 F511_20244 F511_28742 F511_05226 F511_24129 F511_27434 F511_12954 F511_14780 F511_21836 F511_10143 F511_02236
F511_06871 F511_04707 F511_23541 F511_01568 F511_31564 F511_05238 F511_11878 F511_23070 F511_25243 F511_29510 F511_05967 F511_11369 F511_04068 F511_07098 F511_00092 F511_15345 F511_07032 F511_34648 F511_42341 F511_22040 F511_21675 F511_41987 F511_42584 F511_27717 F511_23713
F511_37917 F511_19073 F511_11165 F511_17328 F511_21600 F511_35928 F511_01055 F511_38457 F511_08054 F511_27338 F511_36342 F511_24688 F511_06336 F511_00255 F511_37167 F511_04302 F511_00153 F511_21495 F511_02806 F511_02151 F511_34498 F511_09357 F511_23801 F511_33035 F511_33801
F511_03367 F511_18658 F511_03347 F511_20313 F511_00245 F511_06184 F511_22577 F511_01586 F511_12372 F511_32984 F511_13427 F511_19661 F511_03135 F511_12063 F511_32926 F511_28095 F511_10208 F511_34172 F511_34324 F511_13663 F511_35031 F511_30451 F511_25154 F511_00505 F511_25773
F511_17486 F511_24932 F511_39914 F511_42494 F511_40231 F511_12245 F511_03333 F511_39843 F511_08398 F511_09901 F511_17493 F511_39783 F511_12814 F511_33113 F511_10799 F511_37355 F511_14170 F511_01357 F511_00565 F511_37581 F511_38296 F511_37975 F511_28193 F511_31201 F511_03671
F511_23940 F511_01140 F511_04199 F511_18685 F511_32530 F511_32185 F511_12358 F511_38028 F511_11174 F511_02544 F511_37389 F511_30377 F511_06724 F511_17979 F511_26441 F511_24852 F511_08798 F511_24007 F511_37154 F511_04296 F511_16325 F511_35785 F511_14431 F511_39306 F511_22347
F511_17097 F511_04999 F511_34880 F511_26569 F511_12409 F511_22068 F511_03689 F511_29287 F511_05241 F511_05920 F511_05249 F511_41324 F511_30587 F511_29751 F511_42630 F511_21612 F511_19062 F511_01319 F511_25873 F511_29681 F511_02376 F511_12043 F511_18828 F511_03691 F511_18152
F511_06619 F511_12506 F511_14481 F511_08179 F511_10774 F511_29036 F511_17795 F511_18601 F511_40418 F511_30357 F511_28346 F511_14370 F511_27589 F511_01622 F511_29370 F511_18145 F511_23796 F511_18363 F511_22534 F511_22758 F511_02570 F511_16460 F511_12020 F511_14117 F511_06545
F511_40034 F511_20509 F511_35686 F511_29286 F511_34443 F511_17082 F511_37433 F511_10600 F511_37850 F511_02850 F511_30969 F511_29038 F511_08418 F511_08147 F511_06623 F511_11737 F511_18200 F511_01833 F511_03217 F511_14185 F511_13727 F511_24000 F511_35151 F511_19202 F511_33909
F511_22569 F511_14047 F511_10055 F511_07927 F511_32184 F511_34337 F511_30083 F511_29710 F511_28224 F511_30443 F511_29387 F511_27147 F511_15183 F511_00355 F511_02778 F511_24996 F511_09195 F511_13629 F511_19338 F511_37750 F511_05164 F511_11727 F511_09943 F511_04787 F511_25989
F511_24657 F511_26436 F511_10007 F511_04512 F511_37602 F511_12582 F511_19826 F511_11337 F511_38875 F511_36495 F511_38516 F511_36246 F511_19365 F511_31105 F511_11738 F511_35718 F511_04513 F511_08039 F511_12237 F511_07409 F511_12202 F511_23174 F511_07612 F511_03664 F511_11399
F511_03298 F511_02069 F511_34692 F511_22692 F511_27760 F511_04661 F511_42159 F511_31351 F511_41823 F511_21005 F511_23367 F511_22575 F511_04715 F511_41859 F511_01574 F511_07891 F511_13471 F511_13973 F511_23636 F511_07460 F511_07707 F511_28163 F511_25189 F511_12783 F511_17633
F511_27297 F511_29195 F511_30146 F511_42830 F511_36027 F511_33347 F511_02079 F511_14990 F511_04303 F511_13666 F511_14989 F511_01221 F511_24944 F511_37349 F511_33907 F511_01092 F511_33387 F511_26625 F511_10057 F511_07071 F511_12846 F511_18225 F511_23157 F511_36838 F511_05500
F511_15450 F511_00353 F511_41499 F511_05362 F511_04957 F511_08914 F511_18365 F511_16441 F511_39275 F511_31721 F511_13797 F511_24240 F511_14555 F511_02739 F511_20910 F511_27257 F511_23876 F511_04911 F511_21909 F511_02665 F511_21787 F511_09745 F511_24016 F511_32904 F511_20681
F511_41647 F511_15287 F511_24690 F511_00511 F511_06029 F511_18590 F511_25118 F511_08607 F511_16066 F511_31645 F511_35399 F511_13621 F511_11137 F511_22722 F511_24601 F511_18437 F511_14365 F511_09461 F511_30166 F511_12989 F511_04946 F511_16966 F511_01445 F511_19145 F511_06319
F511_09696 F511_36805 F511_10409 F511_04819 F511_01455 F511_21647 F511_35696 F511_04371 F511_03095 F511_03567 F511_10518 F511_09196 F511_26136 F511_15448 F511_09089 F511_04927 F511_34832 F511_39169 F511_13447 F511_37747 F511_18060 F511_28962 F511_36333 F511_37305 F511_02393
F511_27954 F511_23239 F511_24859 F511_29414 F511_09746 F511_31632 F511_04045 F511_27947 F511_06741 F511_08209 F511_34384 F511_03547 F511_22597 F511_09694 F511_29642 F511_01946 F511_27564 F511_31805 F511_26990 F511_09572 F511_20759 F511_17530 F511_28432 F511_34583 F511_11438
F511_16702 F511_20398 F511_30673 F511_01578 F511_26063 F511_29285 F511_30988 F511_02701 F511_09736 F511_08829 F511_01526 F511_29687 F511_30726 F511_32705 F511_14312 F511_20657 F511_27978 F511_10407 F511_33533 F511_17682 F511_02750 F511_24789 F511_14684 F511_31870 F511_06158
F511_27875 F511_01866 F511_06468 F511_24649 F511_28041 F511_33062 F511_37861 F511_32698 F511_24144 F511_13072 F511_16237 F511_18167 F511_39808 F511_03244 F511_34175 F511_24314 F511_23524 F511_07476 F511_32328 F511_23689 F511_15898 F511_18113 F511_28308 F511_02238 F511_40909
F511_09193 F511_26658 F511_05023 F511_06847 F511_35658 F511_12376 F511_32730 F511_05008 F511_03661 F511_13488 F511_13238 F511_18419 F511_01259 F511_00504 F511_33322 F511_38587 F511_10885 F511_11048 F511_32791 F511_38623 F511_33184 F511_09039 F511_36507 F511_21571 F511_07432
F511_31460 F511_03320 F511_22350 F511_07184 F511_16271 F511_15177 F511_14849 F511_08150 F511_16346 F511_19417 F511_09085 F511_39924 F511_38145 F511_04694 F511_24796 F511_28697 F511_39304 F511_24710 F511_11992 F511_22929 F511_34193 F511_00299 F511_33222 F511_31947 F511_29728
F511_33992 F511_40234 F511_07231 F511_19229 F511_17817 F511_04352 F511_01472 F511_22102 F511_26908 F511_06141 F511_09381 F511_03262 F511_05445 F511_06058 F511_20875 F511_42342 F511_05973 F511_42868 F511_29611 F511_17423 F511_25395 F511_18114 F511_20609 F511_16654 F511_14105
F511_05795 F511_38305 F511_22392 F511_08835 F511_31544 F511_39029 F511_10561 F511_02753 F511_31540 F511_23640 F511_02911 F511_05340 F511_32156 F511_30623 F511_14518 F511_23536 F511_42677 F511_06030 F511_30791 F511_07611 F511_21524 F511_17622 F511_02296 F511_04386 F511_03310
F511_03521 F511_35397 F511_23060 F511_17905 F511_38992 F511_20425 F511_40394 F511_02499 F511_19034 F511_18156 F511_26177 F511_11323 F511_11242 F511_02586 F511_11383 F511_22164 F511_14640 F511_21686 F511_01273 F511_21767 F511_37801 F511_07970 F511_34076 F511_31906 F511_08094
F511_08405 F511_01008 F511_03658 F511_17396 F511_34563 F511_09811 F511_41528 F511_33847 F511_35728 F511_12976 F511_27779 F511_42261 F511_14414 F511_29164 F511_14437 F511_10953 F511_06949 F511_16020 F511_14130 F511_00390 F511_23512 F511_25053 F511_21103 F511_28775 F511_01579
F511_17400 F511_02550 F511_15399 F511_33427 F511_12890 F511_30563 F511_07528 F511_29494 F511_08018 F511_33354 F511_20877 F511_13501 F511_20341 F511_38425 F511_24740 F511_28471 F511_36104 F511_41838 F511_09633 F511_31633 F511_36582 F511_06273 F511_24227 F511_12987 F511_17872
F511_13024 F511_13033 F511_38993 F511_22175 F511_22972 F511_40893 F511_39993 F511_41577 F511_10906 F511_15914 F511_20756 F511_34841 F511_01102 F511_04722 F511_00454 F511_12155 F511_34355 F511_04402 F511_19876 F511_09934 F511_22346 F511_26272 F511_26114 F511_05127 F511_28806
F511_32056 F511_21539 F511_11255 F511_12502 F511_17048 F511_07519 F511_30896 F511_34647 F511_19050 F511_35485 F511_36317 F511_30930 F511_42704 F511_31495 F511_23983 F511_14715 F511_29856 F511_33640 F511_42747 F511_20321 F511_33958 F511_16485 F511_26601 F511_01078 F511_39351
F511_06794 F511_29638 F511_41601 F511_04218 F511_10012 F511_06832 F511_30355 F511_37572 F511_11701 F511_41588 F511_20999 F511_20206 F511_10512 F511_17439 F511_32959 F511_00487 F511_07742 F511_32318 F511_33622 F511_06019 F511_30600 F511_17268 F511_12274 F511_39947 F511_11050
F511_08364 F511_11687 F511_13082 F511_06824 F511_15891 F511_14459 F511_12223 F511_18178 F511_25945 F511_10828 F511_22555 F511_03221 F511_21885 F511_28437 F511_27529 F511_41500 F511_21196 F511_06759 F511_38103 F511_30161 F511_04505 F511_03054 F511_30447 F511_00772 F511_07378
F511_00306 F511_15246 F511_29398 F511_30159 F511_15305 F511_33080 F511_10129 F511_39305 F511_24308 F511_11859 F511_26179 F511_39759 F511_18207 F511_23668 F511_26664 F511_37644 F511_14819 F511_07620 F511_23043 F511_09038 F511_20807 F511_07312 F511_08876 F511_09283 F511_13487
F511_08585 F511_14247 F511_26039 F511_27356 F511_28415 F511_10640 F511_39552 F511_21110 F511_13609 F511_15657 F511_11051 F511_29481 F511_10131 F511_12291 F511_29365 F511_09597 F511_11040 F511_05379 F511_16795 F511_08554 F511_26811 F511_18903 F511_01134 F511_16366 F511_23899
F511_11858 F511_24770 F511_17886 F511_00711 F511_30216 F511_26763 F511_14586 F511_25813 F511_26091 F511_12512 F511_28273 F511_04064 F511_31192 F511_10427 F511_06698 F511_05676 F511_06002 F511_11405 F511_31004 F511_09320 F511_34644 F511_20559 F511_39081 F511_06398 F511_39977
F511_35509 F511_34290 F511_09287 F511_18471 F511_17514 F511_01978 F511_39171 F511_29190 F511_29545 F511_22413 F511_20001 F511_27389 F511_23143 F511_02305 F511_25936 F511_39551 F511_06575 F511_26218 F511_40164 F511_06958 F511_24669 F511_16656 F511_14457 F511_39854 F511_05729
F511_32877 F511_05569 F511_37417 F511_14930 F511_02864 F511_31949 F511_09304 F511_19438 F511_00033 F511_29385 F511_02426 F511_21102 F511_03222 F511_05383 F511_22048 F511_31492 F511_39333 F511_39119 F511_23808 F511_39525 F511_10432 F511_06906 F511_35613 F511_40871 F511_17800
F511_29459 F511_41400 F511_29429 F511_35600 F511_01569 F511_15733 F511_22289 F511_07983 F511_35923 F511_02597 F511_12162 F511_35323 F511_40565 F511_32679 F511_02899 F511_04200 F511_23963 F511_40053 F511_08470 F511_03351 F511_07736 F511_16785 F511_20878
